LPS core biosynthesis in Kineobactrum salinum

Class: Bacterial outer membrane biogenesis. Proteins placed by automatic annotation (unreviewed entries).

Member: lipid IVA 3-deoxy-D-manno-octulosonic acid transferase (EC 2.4.99.12). Genes: G3T16_08300 (A0A6C0TZX9)
  lipid IVA (E. coli) + CMP-3-deoxy-beta-D-manno-octulosonate = alpha-Kdo-(2->6)-lipid IVA (E. coli) + CMP + H(+) [RHEA:28066]
Member: 3-deoxy-D-manno-octulosonic acid kinase (EC 2.7.1.166). Genes: kdkA (G3T16_08335, A0A6C0U070)
  an alpha-Kdo-(2->6)-lipid IVA + ATP = a 4-O-phospho-alpha-Kdo-(2->6)-lipid IVA + ADP + H(+) [RHEA:74271]
